A KEGG organism pathway
Organism: Candidatus Tenderia electrophaga (Prokaryotes > Bacteria > other Gammaproteobacteria > Tenderia)
The steps and any description are KEGG's general ones. This genome's genes are matched to them by orthology.

## Reaction sequence 1
1) GTP => Formamidopyrimidine nucleoside triphosphate. GTP + H2O <=> Formamidopyrimidine nucleoside triphosphate (R00428, EC 3.5.4.16). Catalysed by GTP cyclohydrolase IB: Tel_01225.
2) Formamidopyrimidine nucleoside triphosphate => 2,5-Diaminopyrimidine nucleoside triphosphate. Formamidopyrimidine nucleoside triphosphate + H2O <=> 2,5-Diaminopyrimidine nucleoside triphosphate + Formate (R05046, EC 3.5.4.16). Catalysed by GTP cyclohydrolase IB: Tel_01225.
3) 2,5-Diaminopyrimidine nucleoside triphosphate <=> 2,5-Diamino-6-(5'-triphosphoryl-3',4'-trihydroxy-2'-oxopentyl)-amino-4-oxopyrimidine (R05048, EC 3.5.4.16). Catalysed by GTP cyclohydrolase IB: Tel_01225.
4) 2,5-Diamino-6-(5'-triphosphoryl-3',4'-trihydroxy-2'-oxopentyl)-amino-4-oxopyrimidine => 7,8-Dihydroneopterin 3'-triphosphate. 7,8-Dihydroneopterin 3'-triphosphate + H2O <=> 2,5-Diamino-6-(5'-triphosphoryl-3',4'-trihydroxy-2'-oxopentyl)-amino-4-oxopyrimidine (R04639, EC 3.5.4.16). Catalysed by GTP cyclohydrolase IB: Tel_01225.
5) 7,8-Dihydroneopterin 3'-triphosphate => 6-Carboxy-5,6,7,8-tetrahydropterin. 7,8-Dihydroneopterin 3'-triphosphate + H2O <=> 6-Carboxy-5,6,7,8-tetrahydropterin + Acetaldehyde + Triphosphate (R09959, EC 4.1.2.50). Catalysed by 6-pyruvoyltetrahydropterin/6-carboxytetrahydropterin synthase: Tel_01230.
6) 6-Carboxy-5,6,7,8-tetrahydropterin => 7-Carboxy-7-carbaguanine. 6-Carboxy-5,6,7,8-tetrahydropterin <=> 7-Carboxy-7-carbaguanine + Ammonia (R10002, EC 4.3.99.3). Catalysed by 7-carboxy-7-deazaguanine synthase: Tel_13210.
7) 7-Carboxy-7-carbaguanine => 7-Cyano-7-carbaguanine. 2 ATP + Ammonia + 7-Carboxy-7-carbaguanine <=> 2 AMP + 2 Diphosphate + 7-Cyano-7-carbaguanine (R09978, EC 6.3.4.20). Catalysed by 7-cyano-7-deazaguanine synthase: Tel_13205.
8) 7-Cyano-7-carbaguanine => 7-Aminomethyl-7-carbaguanine. 7-Aminomethyl-7-carbaguanine + 2 NADP+ <=> 7-Cyano-7-carbaguanine + 2 NADPH + 2 H+ (R07605, EC 1.7.1.13). Catalysed by 7-cyano-7-deazaguanine reductase: Tel_10245.

## Reaction sequence 2
1) GTP => (8S)-3',8-Cyclo-7,8-dihydroguanosine 5'-triphosphate. GTP + S-Adenosyl-L-methionine + Reduced acceptor <=> (8S)-3',8-Cyclo-7,8-dihydroguanosine 5'-triphosphate + 5'-Deoxyadenosine + L-Methionine + Acceptor (R09394, EC 4.1.99.22). Catalysed by GTP 3',8-cyclase: Tel_02700.
2) (8S)-3',8-Cyclo-7,8-dihydroguanosine 5'-triphosphate => Precursor Z. (8S)-3',8-Cyclo-7,8-dihydroguanosine 5'-triphosphate + H2O <=> Precursor Z + Diphosphate (R11372, EC 4.6.1.17). Catalysed by cyclic pyranopterin monophosphate synthase: moaC (Tel_02705).
3) Precursor Z => Molybdopterin. Precursor Z + 2 Thiocarboxy-[sulfur-carrier protein] <=> Molybdopterin + 2 Sulfur-carrier protein (R09395, EC 2.8.1.12). Catalysed by molybdopterin synthase catalytic subunit: Tel_02715.
4) Molybdopterin => Adenylated molybdopterin. ATP + Molybdopterin <=> Diphosphate + Adenylated molybdopterin (R09726, EC 2.7.7.75). Catalysed by molybdopterin adenylyltransferase: Tel_12010.
5) Adenylated molybdopterin => Molybdoenzyme molybdenum cofactor. Adenylated molybdopterin + Molybdate <=> Molybdoenzyme molybdenum cofactor + AMP + H2O (R09735, EC 2.10.1.1). Catalysed by molybdopterin molybdotransferase: Tel_03255, Tel_12015.

## Reaction sequence 3 (genes listed for only part of it)
1) GTP => Formamidopyrimidine nucleoside triphosphate. Reaction R00428 (Tel_01225), as in step 1 of reaction sequence 1.
2) Formamidopyrimidine nucleoside triphosphate => 2,5-Diaminopyrimidine nucleoside triphosphate. Reaction R05046 (Tel_01225), as in step 2 of reaction sequence 1.
3) 2,5-Diaminopyrimidine nucleoside triphosphate => 2,5-Diamino-6-(5'-triphosphoryl-3',4'-trihydroxy-2'-oxopentyl)-amino-4-oxopyrimidine. Reaction R05048 (Tel_01225), as in step 3 of reaction sequence 1.
4) 2,5-Diamino-6-(5'-triphosphoryl-3',4'-trihydroxy-2'-oxopentyl)-amino-4-oxopyrimidine => 7,8-Dihydroneopterin 3'-triphosphate. Reaction R04639 (Tel_01225), as in step 4 of reaction sequence 1.
5) 7,8-Dihydroneopterin 3'-triphosphate => Dihydroneopterin phosphate. Reaction R04638. No gene is listed for this step.
6) Dihydroneopterin phosphate => 7,8-Dihydroneopterin. Reaction R04621. No gene is listed for this step.
7) 7,8-Dihydroneopterin => 6-(Hydroxymethyl)-7,8-dihydropterin. 7,8-Dihydroneopterin <=> Glycolaldehyde + 6-(Hydroxymethyl)-7,8-dihydropterin (R03504, EC 4.1.2.25). Catalysed by 7,8-dihydroneopterin aldolase/epimerase/oxygenase: Tel_14955.
8) 6-(Hydroxymethyl)-7,8-dihydropterin => 6-Hydroxymethyl-7,8-dihydropterin diphosphate. ATP + 6-(Hydroxymethyl)-7,8-dihydropterin <=> AMP + 6-Hydroxymethyl-7,8-dihydropterin diphosphate (R03503, EC 2.7.6.3). Catalysed by 2-amino-4-hydroxy-6-hydroxymethyldihydropteridine diphosphokinase: Tel_04405, Tel_14960.
9) From the product of step 7: 6-(Hydroxymethyl)-7,8-dihydropterin => Dihydropteroate. 6-(Hydroxymethyl)-7,8-dihydropterin + 4-Aminobenzoate <=> Dihydropteroate + H2O (R03066, EC 2.5.1.15). Catalysed by dihydropteroate synthase: folP (Tel_06245).
10) From the product of step 8: 6-Hydroxymethyl-7,8-dihydropterin diphosphate => Dihydropteroate. 6-Hydroxymethyl-7,8-dihydropterin diphosphate + 4-Aminobenzoate <=> Diphosphate + Dihydropteroate (R03067, EC 2.5.1.15). Catalysed by dihydropteroate synthase: folP.
11) Dihydropteroate => Dihydrofolate. ATP + Dihydropteroate + L-Glutamate <=> ADP + Orthophosphate + Dihydrofolate (R02237, EC 6.3.2.12, 6.3.2.17). Catalysed by dihydrofolate synthase / folylpolyglutamate synthase: Tel_13355.
12) Dihydrofolate <=> Tetrahydrofolate. Tetrahydrofolate + NAD+ <=> Dihydrofolate + NADH + H+ (R00936, EC 1.5.1.3). Catalysed by dihydrofolate reductase: Tel_14360. Alternatively: Tetrahydrofolate + NADP+ <=> Dihydrofolate + NADPH + H+ (R00939, EC 1.5.1.3). Catalysed by dihydrofolate reductase: Tel_14360.

## Further reactions
GTP => 2,5-Diamino-6-(5-phospho-D-ribosylamino)pyrimidin-4(3H)-one. GTP + 4 H2O <=> Formate + 2,5-Diamino-6-(5-phospho-D-ribosylamino)pyrimidin-4(3H)-one + 2 Orthophosphate (R00425, EC 3.5.4.25). Catalysed by 3,4-dihydroxy 2-butanone 4-phosphate synthase / GTP cyclohydrolase II: Tel_01195.
7,8-Dihydroneopterin 3'-triphosphate => 6-Pyruvoyltetrahydropterin. 7,8-Dihydroneopterin 3'-triphosphate <=> 6-Pyruvoyltetrahydropterin + Triphosphate (R04286, EC 4.2.3.12). Catalysed by 6-pyruvoyltetrahydropterin/6-carboxytetrahydropterin synthase: Tel_01230.
7,8-Dihydroneopterin => 7,8-Dihydroxanthopterin. 7,8-Dihydroneopterin + Oxygen <=> 7,8-Dihydroxanthopterin + Formate + Glycolaldehyde (R11037, EC 1.13.11.81). Catalysed by 7,8-dihydroneopterin aldolase/epimerase/oxygenase: Tel_14955.
7,8-Dihydroneopterin <=> 7,8-Dihydromonapterin (R11073, EC 5.1.99.8). Catalysed by 7,8-dihydroneopterin aldolase/epimerase/oxygenase: Tel_14955.
Dihydrofolate <=> Folate. Dihydrofolate + NAD+ <=> Folate + NADH + H+ (R02235, EC 1.5.1.3). Catalysed by dihydrofolate reductase: Tel_14360.
Folate => Tetrahydrofolate. Tetrahydrofolate + 2 NAD+ <=> Folate + 2 NADH + 2 H+ (R00937, EC 1.5.1.3). Catalysed by dihydrofolate reductase: Tel_14360.
Tetrahydrofolate <=> THF-L-glutamate. ATP + Tetrahydrofolate + L-Glutamate <=> ADP + Orthophosphate + THF-L-glutamate (R00942, EC 6.3.2.17). Catalysed by dihydrofolate synthase / folylpolyglutamate synthase: Tel_13355.
Folate => Tetrahydrofolate. Tetrahydrofolate + 2 NADP+ <=> Folate + 2 NADPH + 2 H+ (R00940, EC 1.5.1.3). Catalysed by dihydrofolate reductase: Tel_14360.
Dihydrofolate <=> Folate. Dihydrofolate + NADP+ <=> Folate + NADPH + H+ (R02236, EC 1.5.1.3). Catalysed by dihydrofolate reductase: Tel_14360.
4a-Hydroxytetrahydrobiopterin => Dihydrobiopterin. 4a-Hydroxytetrahydrobiopterin <=> Dihydrobiopterin + H2O (R04734, EC 4.2.1.96). Catalysed by 4a-hydroxytetrahydrobiopterin dehydratase: Tel_03340, Tel_07530, Tel_15525.
7,8-Dihydrobiopterin => Tetrahydrobiopterin. Tetrahydrobiopterin + NADP+ <=> 7,8-Dihydrobiopterin + NADPH + H+ (R11765, EC 1.5.1.3, 1.5.1.33). Catalysed by dihydrofolate reductase: Tel_14360; pteridine reductase: Tel_14965.
Molybdoenzyme molybdenum cofactor => Guanylyl molybdenum cofactor. Molybdoenzyme molybdenum cofactor + GTP <=> Guanylyl molybdenum cofactor + Diphosphate (R11581, EC 2.7.7.77). Catalysed by molybdenum cofactor guanylyltransferase: Tel_12020.
4-Amino-4-deoxychorismate => 4-Aminobenzoate. 4-Amino-4-deoxychorismate <=> 4-Aminobenzoate + Pyruvate (R05553, EC 4.1.3.38). Catalysed by 4-amino-4-deoxychorismate lyase: Tel_09445.
Biopterin => Tetrahydrobiopterin. Tetrahydrobiopterin + 2 NADP+ <=> Biopterin + 2 NADPH + 2 H+ (R01812, EC 1.5.1.33). Catalysed by pteridine reductase: Tel_14965.
Biopterin => 7,8-Dihydrobiopterin. 7,8-Dihydrobiopterin + NADP+ <=> Biopterin + NADPH + H+ (R12644, EC 1.5.1.33). Catalysed by pteridine reductase: Tel_14965.
Chorismate => 4-Amino-4-deoxychorismate. Chorismate + 2 L-Glutamine + H2O <=> 4-Amino-4-deoxychorismate + 2 L-Glutamate + Ammonia (R12939, EC 2.6.1.123). Catalysed by 4-amino-4-deoxychorismate synthase (2-amino-4-deoxychorismate-forming) component I: Tel_09450.
THF-polyglutamate <=> THF-polyglutamate. ATP + THF-polyglutamate(n) + L-Glutamate <=> ADP + Orthophosphate + THF-polyglutamate(n+1) (R04241, EC 6.3.2.17). Catalysed by dihydrofolate synthase / folylpolyglutamate synthase: Tel_13355.

This pathway is Folate biosynthesis - Candidatus Tenderia electrophaga.
KEGG pathway tee00790
Class: Metabolism > Metabolism of cofactors and vitamins

## Modules complete in this genome
Molybdenum cofactor biosynthesis, GTP => molybdenum cofactor (M00880)
PreQ1 biosynthesis, GTP => 7-Aminomethyl-7-deazaguanine (M00988)
